Pectin degradation in Escherichia coli O83:H1 str. NRG 857C

Class: Glycan metabolism. Proteins placed by automatic annotation (unreviewed entries).

Sub-pathway: 2-dehydro-3-deoxy-D-gluconate from pectin
Step 1 of 5: pectinesterase (EC 3.1.1.11). Genes: NRG857_03430 (A0A0H3EGN8)
  [(1->4)-alpha-D-galacturonosyl methyl ester](n) + n H2O = [(1->4)-alpha-D-galacturonosyl](n) + n methanol + n H(+) [RHEA:22380]
Step 4 of 5: 5-dehydro-4-deoxy-D-glucuronate isomerase (EC 5.3.1.17). Genes: kduI (NRG857_14045, A0A0H3ELP2)
  5-dehydro-4-deoxy-D-glucuronate = 3-deoxy-D-glycero-2,5-hexodiulosonate [RHEA:23896]
